Organism: Nitrincola lacisaponensis. Proteins placed by automatic annotation (unreviewed entries).

Sub-pathway: UDP from UMP (UMPK route)
Step 1 of 1: UMP kinase (EC 2.7.4.22). Genes: pyrH (ADINL_1073, A0A063Y6X4)
  UMP + ATP = UDP + ADP [RHEA:24400]

Sub-pathway: CTP from UDP
Step 2 of 2: CTP synthase (glutamine hydrolyzing) (EC 6.3.4.2). Genes: pyrG (ADINL_1088, A0A063Y6Y8)
  UTP + L-glutamine + ATP + H2O = CTP + L-glutamate + ADP + phosphate + 2 H(+) [RHEA:26426]
  UTP + NH4(+) + ATP = CTP + ADP + phosphate + 2 H(+) [RHEA:16597]
  L-glutamine + H2O = L-glutamate + NH4(+) [RHEA:15889]

Pathway: CTP biosynthesis via de novo pathway (pyrimidine metabolism) in Nitrincola lacisaponensis.
